Organism: Drosophila melanogaster

Inferred computationally, by protein orthology, from the curated human pathway; names of forms and residue numbers follow that pathway's proteins.

Steps in order:

Step 1. FGFR4 binds HS:KLB:FGF19
Reaction: 2 Homologues of FGFR4 [plasma membrane] + 2 KLB (CG9701) [plasma membrane] + 2 bnl(25-216) [extracellular region] + HS [extracellular region] => FGFR4:HS:KLB:FGF19 [plasma membrane]
Activators (+): HS [extracellular region]
Where:
  Homologues of FGFR4 = any of FGFR4 (htl), FGFR4 (btl)
  HS = heparan sulfate
  FGFR4:HS:KLB:FGF19 = complex of 2 Homologues of FGFR4, 2 KLB (CG9701), 2 bnl(25-216), HS
References, PMID: 17339340, 17623664, 19063940, 20080590
Next: step 2

Step 2. Autocatalytic phosphorylation of BetaKlotho-bound FGFR4
Reaction: 10 ATP [cytosol] + FGFR4:HS:KLB:FGF19 [plasma membrane] => Activated FGFR4 bound to FGF19:BetaKlotho [plasma membrane] + 10 ADP [cytosol]
Catalyst: FGFR4:HS:KLB:FGF19 [plasma membrane], protein tyrosine kinase activity (EC 2.7.10.2)
Where:
  Activated FGFR4 bound to FGF19:BetaKlotho = complex of 2 KLB (CG9701), 2 Homologues of p-5Y-FGFR4, 2 bnl(25-216)
  Homologues of p-5Y-FGFR4 = any of p-5Y-FGFR4 (htl), p-5Y-FGFR4 (btl)
  p-5Y-FGFR4 (htl): with O4'-phospho-L-tyrosine at 643, O4'-phospho-L-tyrosine at 642, O4'-phospho-L-tyrosine at 719, O4'-phospho-L-tyrosine at 754, O4'-phospho-L-tyrosine at 764
  p-5Y-FGFR4 (btl): with O4'-phospho-L-tyrosine at 643, O4'-phospho-L-tyrosine at 642, O4'-phospho-L-tyrosine at 719, O4'-phospho-L-tyrosine at 754, O4'-phospho-L-tyrosine at 764
References, PMID: 17339340, 17623664, 8622701, 1656221, 19063940, 20080590, 1379698
Leads on, in another pathway, to: Activated FGFR4 binds SHC1; Activated FGFR4 binds FRS2; Activated FGFR4 binds FRS3; Activated FGFR4 binds PLCG1

Genes (4): CG9701, bnl, btl, htl

Name of the pathway: betaKlotho-mediated ligand binding
Reactome R-DME-1307965

Parent pathway: FGFR4 ligand binding and activation

References, PMID: 17623664, 19063940